Glutathione metabolism in Streptomyces shenzhenensis

Class: Sulfur metabolism. Proteins placed by automatic annotation (unreviewed entries).

Member: glutathione gamma-glutamate hydrolase (EC 3.4.19.13); gamma-glutamyltransferase (EC 2.3.2.2). Genes: ggt (CTZ28_38870, A0A3M0HVN9)
  an S-substituted glutathione + H2O = an S-substituted L-cysteinylglycine + L-glutamate [RHEA:59468]
  an N-terminal (5-L-glutamyl)-[peptide] + an alpha-amino acid = 5-L-glutamyl amino acid + an N-terminal L-alpha-aminoacyl-[peptide] [RHEA:23904]
  glutathione + H2O = L-cysteinylglycine + L-glutamate [RHEA:28807]
